1,6-anhydro-N-acetylmuramate degradation in Magnetospirillum aberrantis SpK

Class: Amino-sugar metabolism. Proteins placed by automatic annotation (unreviewed entries).

Member: anhydro-N-acetylmuramic acid kinase (EC 2.7.1.170). Genes: anmK (G4223_03460, A0A7C9UXK5)
  1,6-anhydro-N-acetyl-beta-muramate + ATP + H2O = N-acetyl-D-muramate 6-phosphate + ADP + H(+) [RHEA:24952]
